Organism: Micromonospora rosaria. Proteins placed by automatic annotation (unreviewed entries).

Sub-pathway: CoA from (R)-pantothenate
Step 1 of 5: pantothenate kinase (EC 2.7.1.33). Genes: coaX (AWW66_24095, A0A136PM55)
  (R)-pantothenate + ATP = (R)-4'-phosphopantothenate + ADP + H(+) [RHEA:16373]
Step 3 of 5: phosphopantothenoylcysteine decarboxylase (EC 4.1.1.36); phosphopantothenate--cysteine ligase (CTP) (EC 6.3.2.5). Genes: coaBC (AWW66_30760, A0A136PIM6)
  N-[(R)-4-phosphopantothenoyl]-L-cysteine + H(+) = (R)-4'-phosphopantetheine + CO2 [RHEA:16793]
  (R)-4'-phosphopantothenate + L-cysteine + CTP = N-[(R)-4-phosphopantothenoyl]-L-cysteine + CMP + diphosphate + H(+) [RHEA:19397]
Step 4 of 5: pantetheine-phosphate adenylyltransferase (EC 2.7.7.3). Genes: coaD (AWW66_04230, A0A136PXK4)
  (R)-4'-phosphopantetheine + ATP + H(+) = 3'-dephospho-CoA + diphosphate [RHEA:19801]
Step 5 of 5: dephospho-CoA kinase (EC 2.7.1.24). Genes: coaE (AWW66_25520, A0A136PLB7)
  3'-dephospho-CoA + ATP = ADP + CoA + H(+) [RHEA:18245]

Pathway: coenzyme A biosynthesis (cofactor biosynthesis) in Micromonospora rosaria.
